MapMan bin: RNA biosynthesis > transcriptional regulation > transcription factor (HRT)
Species: Spirodela polyrhiza
Database: MapMan bin assignment (PLAZA 5.0)
Identifier: 15.5.40
Parent bin: RNA biosynthesis > transcriptional regulation

Genes assigned to this bin (1):
- Spipo3G0049300
